A KEGG organism pathway
Organism: Vicugna pacos (alpaca) (Eukaryotes > Animals > Mammals > Artiodactyla)
The steps and any description are KEGG's general ones. This genome's genes are matched to them by orthology.

## Interactions and regulation (reference wiring, genes placed by orthology)
Angiotensin (1-7) activates MAS1.
Alamandine activates MRGPRD.
REN activates ATP6AP2.
Angiotensin II activates AGTR2 and AGTR1.
Angiotensin A activates AGTR2 and AGTR1.
Angiotensin IV activates LNPEP.
Angiotensin III activates AGTR2 and AGTR1.

## Genes
LNPEP (102541002): leucyl-cystinyl aminopeptidase [K01257; EC 3.4.11.3]
ACE (102532894): angiotensin-converting enzyme isoform X2 [K01283; EC 3.4.15.1]
PRCP (102540663): lysosomal Pro-X carboxypeptidase [K01285; EC 3.4.16.2]
102535149: cathepsin G [K01319; EC 3.4.21.20]
PREP (102538030): prolyl endopeptidase [K01322; EC 3.4.21.26]
KLK1 (102528270): kallikrein-1 [K01325; EC 3.4.21.35]
102529914: LOW QUALITY PROTEIN: chymase-like [K01329; EC 3.4.21.39]
REN (102527009): renin isoform X1 [K01380; EC 3.4.23.15]
MME (102542450): neprilysin [K01389; EC 3.4.24.11]
THOP1 (102539590): thimet oligopeptidase isoform X2 [K01392; EC 3.4.24.15]
NLN (102530242): neurolysin, mitochondrial isoform X1 [K01393; EC 3.4.24.16]
AGTR1 (102531032): type-1 angiotensin II receptor [K04166]
AGTR2 (102529771): type-2 angiotensin II receptor [K04167]
MAS1 (102542263): proto-oncogene Mas [K04303]
MRGPRD (102540746): mas-related G-protein coupled receptor member D [K08392]
CPA3 (102531519): mast cell carboxypeptidase A [K08780; EC 3.4.17.1]
ACE2 (102526063): angiotensin-converting enzyme 2 [K09708; EC 3.4.17.23]
AGT (102543577): angiotensinogen [K09821]
ANPEP (102524836): aminopeptidase N [K11140; EC 3.4.11.2]
ENPEP (102536119): glutamyl aminopeptidase [K11141; EC 3.4.11.7]
CTSA (102529116): lysosomal protective protein isoform X1 [K13289; EC 3.4.16.5]
ATP6AP2 (102537000): renin receptor [K19514]

Name of this pathway: Renin-angiotensin system - Vicugna pacos (alpaca)
KEGG pathway vpc04614
Class: Organismal Systems > Endocrine system

The renin-angiotensin system (RAS) is a peptidergic system with endocrine characteristics regarding to the regulation of the blood pressure and hydro-electrolytic balance. In the classical RAS, the enzyme renin cleaves its substrate angiotensinogen (Agt) forming the decapeptide angiotensin I that is in turn cleaved by angiotensin-converting enzyme (ACE) to produce the angiotensin II (Ang II), a key player of this system. Ang II activates its AT1 receptor (AT1R), the principal receptor that mediates the majority of the known actions of Ang II in the kidney, including vasoconstriction, renal sodium (Na+) reabsorption, and aldosterone secretion, increasing blood pressure and contributing to the development of hypertension. In addition to (ACE)/Ang II/AT1R and AT2R axis, other signaling pathways in the RAS, such as ACE2/angiotensin-(1-7)/Mas and Ang IV/IRAP, and other active peptide of the RAS, with physiological relevance as Ang III, Ang A and alamandine, are now widely recognized.
